Lysine biosynthesis in Methanosaeta thermophila (strain DSM 6194 / PT)
Subsystem of Path2Models BMID000000140760, a genome-scale metabolic model of Methanosaeta thermophila (strain DSM 6194 / PT). It holds 17 reactions and 24 genes.
The model assigns no subsystems; reactions are grouped by the KEGG pathway of their KEGG reaction, so a group may be only a fragment of its pathway. Arrows are two-way because the pipeline did not curate directions.

1. ATP:L-aspartate 4-phosphotransferase (MNXR861_i), EC 2.7.2.4
   ATP + L-aspartate(1-) <=> 4-phosphonato-L-aspartic acid(2-) + ADP  (intracellular)
   Genes: MTHE_RS06530 [Mthe_1253] or MetaCyc_GHKI_483_MONOMER or MetaCyc_GHKI_868_MONOMER or MetaCyc_GHKI_1290_MONOMER

2. L-Aspartate-4-semialdehyde:NADP+ oxidoreductase (phosphorylating) (MNXR832_i), EC 1.2.1.11
   H(+) + 4-phosphonato-L-aspartic acid(2-) + NADPH <=> L-aspartate 4-semialdehyde + NADP(+) + phosphate  (intracellular)
   Genes: asd [Mthe_1136] or MetaCyc_GHKI_248_MONOMER or MetaCyc_GHKI_1169_MONOMER

3. L-Homoserine:NAD+ oxidoreductase (MNXR3044_i), EC 1.1.1.3
   H(+) + NADH(2-) + L-aspartate 4-semialdehyde <=> L-homoserine zwitterion + NAD(+)  (intracellular)
   Genes: MTHE_RS04390 [Mthe_0845]

4. L-homoserine:NADP+ oxidoreductase (MNXR3045_i), EC 1.1.1.3
   H(+) + L-aspartate 4-semialdehyde + NADPH <=> L-homoserine zwitterion + NADP(+)  (intracellular)
   Genes: MTHE_RS04390 [Mthe_0845] or MetaCyc_GHKI_874_MONOMER

5. 2,3,4,5-Tetrahydrodipicolinate:NADP+ oxidoreductase (MNXR1556_i), EC 1.3.1.26
   H(+) + NADPH + (S)-2,3-dihydrodipicolinate <=> (S)-2,3,4,5-tetrahydrodipicolinate(2-) + NADP(+)  (intracellular)
   Genes: dapB [Mthe_0825]

6. LL-2,6-diaminoheptanedioate:2-oxoglutarate aminotransferase (MNXR33992_i), EC 2.6.1.83
   H(+) + H2O + (S)-2,3,4,5-tetrahydrodipicolinate(2-) + L-glutamate <=> 2-oxoglutarate + (2S,6S)-2,6-diaminopimelic acid dizwitterion  (intracellular)
   Genes: MTHE_RS04155 [Mthe_0801]

7. N-Succinyl-LL-2,6-diaminoheptanedioate amidohydrolase (MNXR4792_i), EC 3.5.1.18
   succinate(2-) + (2S,6S)-2,6-diaminopimelic acid dizwitterion <=> N-(3-carboxylatopropionyl)-LL-2,6-diaminopimelate(2-) + H2O  (intracellular)
   Genes: MTHE_RS01650 [Mthe_0325]

8. N-Succinyl-L-2,6-diaminoheptanedioate:2-oxoglutarate amino-transferase (MNXR32377_i), EC 2.6.1.17
   L-2-succinylamino-6-oxoheptanedioate(3-) + L-glutamate <=> N-(3-carboxylatopropionyl)-LL-2,6-diaminopimelate(2-) + 2-oxoglutarate  (intracellular)
   Genes: MTHE_RS01600 [Mthe_0313]

9. acetyl-CoA:2-oxoglutarate C-acetyltransferase (thioester-hydrolysing, carboxymethyl forming) (MNXR2925_i), EC 2.3.3.14, 4.1.3.21
   H2O + 2-oxoglutarate + acetyl-CoA(4-) <=> H(+) + (2R)-homocitrate + CoA  (intracellular)
   Genes: MTHE_RS08040 [Mthe_1533]

10. 2-Hydroxybutane-1,2,4-tricarboxylate hydro-lyase (MNXR3441_i), EC 4.2.1.114, 4.2.1.36, 4.2.1.79
   H2O + but-1-ene-1,2,4-tricarboxylate <=> (2R)-homocitrate  (intracellular)
   Genes: MTHE_RS00125 [Mthe_0024] or MTHE_RS04060 [Mthe_0788] or MTHE_RS01445 [Mthe_0285]

11. LL-2,6-Diaminoheptanedioate 2-epimerase (MNXR1432_i), EC 5.1.1.7
   (2S,6S)-2,6-diaminopimelic acid dizwitterion <=> meso-2,6-diaminopimelic acid dizwitterion  (intracellular)
   Genes: dapF [Mthe_0454] or MetaCyc_GHKI_462_MONOMER

12. meso-2,6-diaminoheptanedioate carboxy-lyase (L-lysine-forming) (MNXR1430_i), EC 4.1.1.20
   H(+) + meso-2,6-diaminopimelic acid dizwitterion <=> CO(2) + L-lysinium(1+)  (intracellular)
   Genes: lysA [Mthe_0745] or MetaCyc_GHKI_763_MONOMER

13. (1R,2S)-1-hydroxybutane-1,2,4-tricarboxylate:NAD+ oxidoreductase (decarboxylating) (MNXR8389_i), EC 1.1.1.286, 1.1.1.87
   NAD(+) + (1R,2S)-homoisocitrate <=> NADH(2-) + CO(2) + 2-oxoadipate(2-)  (intracellular)
   Genes: MTHE_RS04445 [Mthe_0855]

14. 2,3,4,5-Tetrahydrodipicolinate:NAD+ oxidoreductase (MNXR15595_i), EC 1.3.1.26
   H(+) + NADH(2-) + (S)-2,3-dihydrodipicolinate <=> (S)-2,3,4,5-tetrahydrodipicolinate(2-) + NAD(+)  (intracellular)
   Genes: dapB [Mthe_0825]

15. R04336 (MNXR15641_i), EC 3.5.99.-
   H(+) + H2O + (S)-2,3,4,5-tetrahydrodipicolinate(2-) <=> (S)-2-amino-6-oxopimelate  (intracellular)

16. L-aspartate-4-semialdehyde hydro-lyase [adding pyruvate and cyclizing; (2S,4S)-4-hydroxy-2,3,4,5-tetrahydrodipicolinate-forming] (MNXR61396_i), EC 4.3.3.-, 4.3.3.7
   pyruvate + L-aspartate 4-semialdehyde <=> H(+) + H2O + (4S)-4-hydroxy-2,3,4,5-tetrahydro-(2S)-dipicolinate  (intracellular)
   Genes: dapA [Mthe_0826] or MetaCyc_GHKI_854_MONOMER

17. Homoisocitrate hydro-lyase (MNXR2911_i), EC 4.2.1.114, 4.2.1.36
   H2O + but-1-ene-1,2,4-tricarboxylate <=> (1R,2S)-homoisocitrate  (intracellular)
   Genes: MTHE_RS00125 [Mthe_0024] or MTHE_RS04060 [Mthe_0788]